A KEGG organism pathway
Organism: Helicovermis profundi (Prokaryotes > Bacteria > Clostridia > Helicovermis)
Genes are placed on KEGG's reference pathway by orthology. The organism may not use every step.

Reaction sequence 1 (genes listed for only part of it)
1) Sulfur-carrier protein => Adenylyl-[sulfur-carrier protein]. Sulfur-carrier protein + ATP <=> Adenylyl-[sulfur-carrier protein] + Diphosphate (R07459, EC 2.7.7.73). Catalysed by sulfur carrier protein ThiS adenylyltransferase: HLPR_19380.
2) Adenylyl-[sulfur-carrier protein] => Thiocarboxy-[sulfur-carrier protein]. [Enzyme]-S-sulfanylcysteine + Adenylyl-[sulfur-carrier protein] + Reduced acceptor <=> AMP + Thiocarboxy-[sulfur-carrier protein] + [Enzyme]-cysteine + Acceptor (R07461, EC 2.8.1.4). Catalysed by tRNA uracil 4-sulfurtransferase: thiI (HLPR_23150).
3) New starting compound: L-Tyrosine => Iminoglycine. L-Tyrosine + S-Adenosyl-L-methionine + Reduced acceptor <=> Iminoglycine + 4-Cresol + 5'-Deoxyadenosine + L-Methionine + Acceptor (R10246, EC 4.1.99.19). Catalysed by 2-iminoacetate synthase: hydG (HLPR_06960), thiH (HLPR_19360).
4) 1-Deoxy-D-xylulose 5-phosphate + Iminoglycine + Thiocarboxy-[sulfur-carrier protein] => 2-[(2R,5Z)-2-Carboxy-4-methylthiazol-5(2H)-ylidene]ethyl phosphate. 1-Deoxy-D-xylulose 5-phosphate + Iminoglycine + Thiocarboxy-[sulfur-carrier protein] <=> 2-[(2R,5Z)-2-Carboxy-4-methylthiazol-5(2H)-ylidene]ethyl phosphate + Sulfur-carrier protein + 2 H2O (R10247, EC 2.8.1.10). Catalysed by thiazole synthase: HLPR_19370.
5) 2-[(2R,5Z)-2-Carboxy-4-methylthiazol-5(2H)-ylidene]ethyl phosphate => 2-(2-Carboxy-4-methylthiazol-5-yl)ethyl phosphate. Reaction R09977. No gene is listed for this step.
6) New starting compound: Aminoimidazole ribotide => 4-Amino-2-methyl-5-(phosphooxymethyl)pyrimidine. Aminoimidazole ribotide + S-Adenosyl-L-methionine <=> 4-Amino-2-methyl-5-(phosphooxymethyl)pyrimidine + 5'-Deoxyadenosine + L-Methionine + Formate + CO (R03472, EC 4.1.99.17). Catalysed by phosphomethylpyrimidine synthase: thiC (HLPR_19340).
7) 4-Amino-2-methyl-5-(phosphooxymethyl)pyrimidine => 4-Amino-5-hydroxymethyl-2-methylpyrimidine diphosphate. Reaction R04509. No gene is listed for this step.
8) 4-Amino-5-hydroxymethyl-2-methylpyrimidine diphosphate + 2-(2-Carboxy-4-methylthiazol-5-yl)ethyl phosphate => Thiamin monophosphate. 4-Amino-5-hydroxymethyl-2-methylpyrimidine diphosphate + 2-(2-Carboxy-4-methylthiazol-5-yl)ethyl phosphate <=> Thiamin monophosphate + Diphosphate + CO2 (R10712, EC 2.5.1.3). Catalysed by thiamine-phosphate pyrophosphorylase: HLPR_19350.
9) Thiamin monophosphate => Thiamin diphosphate. Reaction R00617. No gene is listed for this step.

Further reactions
  Thiamin monophosphate => Thiamine. Thiamin monophosphate + H2O <=> Thiamine + Orthophosphate (R02135, EC 3.1.3.100). Catalysed by ribosome biogenesis GTPase / thiamine phosphate phosphatase: rsgA_1 (HLPR_17940), rsgA_2 (HLPR_23610).
  Thiamine => Thiamin diphosphate. ATP + Thiamine <=> AMP + Thiamin diphosphate (R00619, EC 2.7.6.2). Catalysed by thiamine pyrophosphokinase: HLPR_17920.
  4-Amino-5-hydroxymethyl-2-methylpyrimidine diphosphate + 4-Methyl-5-(2-phosphooxyethyl)thiazole => Thiamin monophosphate. 4-Amino-5-hydroxymethyl-2-methylpyrimidine diphosphate + 4-Methyl-5-(2-phosphooxyethyl)thiazole <=> Diphosphate + Thiamin monophosphate (R03223, EC 2.5.1.3). Catalysed by thiamine-phosphate pyrophosphorylase: HLPR_19350.
  Thiamin diphosphate => Thiamin monophosphate. Thiamin diphosphate + H2O <=> Thiamin monophosphate + Orthophosphate (R00615, EC 3.6.1.15, 3.6.1.-). Catalysed by nucleoside-triphosphatase: HLPR_12140; ribosome biogenesis GTPase / thiamine phosphate phosphatase: rsgA_1, rsgA_2.
  Thiamin diphosphate => Thiamin triphosphate. Thiamin diphosphate + ADP <=> Thiamin triphosphate + AMP (R11319, EC 2.7.4.3). Catalysed by adenylate kinase: HLPR_24370.
  D-Glyceraldehyde 3-phosphate + Pyruvate => 1-Deoxy-D-xylulose 5-phosphate. Pyruvate + D-Glyceraldehyde 3-phosphate <=> 1-Deoxy-D-xylulose 5-phosphate + CO2 (R05636, EC 2.2.1.7). Catalysed by 1-deoxy-D-xylulose-5-phosphate synthase: dxs (HLPR_13310).
  [Enzyme]-cysteine + L-Cysteine => [Enzyme]-S-sulfanylcysteine. [Enzyme]-cysteine + L-Cysteine <=> [Enzyme]-S-sulfanylcysteine + L-Alanine (R07460, EC 2.8.1.7). Catalysed by cysteine desulfurase: nifS (HLPR_12920), HLPR_23160.

Name of this pathway: Thiamine metabolism - Helicovermis profundi
KEGG pathway hprf00730
Class: Metabolism > Metabolism of cofactors and vitamins
